# Cysteine and methionine metabolism - Allostella humosa
KEGG pathway shum00270
Organism: Allostella humosa (Prokaryotes > Bacteria > Alphaproteobacteria > Allostella)
Genes are placed on KEGG's reference pathway by orthology. The organism may not use every step.
Class: Metabolism > Amino acid metabolism

Cysteine and methionine are sulfur-containing amino acids. Cysteine is synthesized from serine through different pathways in different organism groups. In bacteria and plants, cysteine is converted from serine (via acetylserine) by transfer of hydrogen sulfide. In animals, methionine-derived homocysteine is used as sulfur source and its condensation product with serine (cystathionine) is converted to cysteine. Cysteine is metabolized to pyruvate in multiple routes. Methionine is an essential amino acid, which animals cannot synthesize. In bacteria and plants, methionine is synthesized from aspartate. S-Adenosylmethionine (SAM), synthesized from methionine and ATP, is a methyl group donor in many important transfer reactions including DNA methylation for regulation of gene expression. SAM may also be used to regenerate methionine in the methionine salvage pathway.

Methionine biosynthesis, aspartate => homoserine => methionine (module M00017, complete in this genome):
1. L-Aspartate => 4-Phospho-L-aspartate. ATP + L-Aspartate <=> ADP + 4-Phospho-L-aspartate (R00480, EC 2.7.2.4). Catalysed by aspartate kinase: STHU_13380.
2. 4-Phospho-L-aspartate => L-Aspartate 4-semialdehyde. L-Aspartate 4-semialdehyde + Orthophosphate + NADP+ <=> 4-Phospho-L-aspartate + NADPH + H+ (R02291, EC 1.2.1.11). Catalysed by aspartate-semialdehyde dehydrogenase: asd_1 (STHU_00860), asd_2 (STHU_43650).
3. L-Aspartate 4-semialdehyde <=> L-Homoserine. L-Homoserine + NAD+ <=> L-Aspartate 4-semialdehyde + NADH + H+ (R01773, EC 1.1.1.3). Catalysed by homoserine dehydrogenase: STHU_27600. Alternatively: L-Homoserine + NADP+ <=> L-Aspartate 4-semialdehyde + NADPH + H+ (R01775, EC 1.1.1.3). Catalysed by homoserine dehydrogenase: STHU_27600.
4. L-Homoserine <=> O-Succinyl-L-homoserine. Succinyl-CoA + L-Homoserine <=> CoA + O-Succinyl-L-homoserine (R01777, EC 2.3.1.46). Catalysed by homoserine O-acetyltransferase/O-succinyltransferase: STHU_23030, STHU_28310, STHU_29970, metX (STHU_55100); homoserine O-succinyltransferase/O-acetyltransferase: metA_1 (STHU_20000), metA_2 (STHU_29980).
5. O-Succinyl-L-homoserine => L-Cystathionine. O-Succinyl-L-homoserine + L-Cysteine <=> L-Cystathionine + Succinate (R03260, EC 2.5.1.48). Catalysed by cystathionine gamma-synthase: metB (STHU_49610).
6. From the product of step 3: L-Homoserine => O-Phospho-L-homoserine. Reaction R01771. No gene is listed for this step.
7. O-Phospho-L-homoserine => L-Cystathionine. Reaction R13363. No gene is listed for this step.
8. L-Cystathionine => L-Homocysteine. L-Cystathionine + H2O <=> L-Homocysteine + Ammonia + Pyruvate (R01286, EC 4.4.1.13). Catalysed by cysteine-S-conjugate beta-lyase: STHU_20790.
9. L-Homocysteine => L-Methionine. 5-Methyltetrahydrofolate + L-Homocysteine <=> Tetrahydrofolate + L-Methionine (R00946, EC 2.1.1.13). Catalysed by 5-methyltetrahydrofolate--homocysteine methyltransferase: STHU_42420. Alternatively: 5-Methyltetrahydropteroyltri-L-glutamate + L-Homocysteine <=> Tetrahydropteroyltri-L-glutamate + L-Methionine (R04405, EC 2.1.1.14). Catalysed by 5-methyltetrahydropteroyltriglutamate--homocysteine methyltransferase: STHU_13560, STHU_30180.

Cysteine biosynthesis, serine => cysteine (module M00021, complete in this genome):
1. L-Serine <=> O-Acetyl-L-serine. L-Serine + Acetyl-CoA <=> O-Acetyl-L-serine + CoA (R00586, EC 2.3.1.30). Catalysed by serine O-acetyltransferase: STHU_20980.
2. O-Acetyl-L-serine + Hydrogen sulfide => L-Cysteine. O-Acetyl-L-serine + Hydrogen sulfide <=> L-Cysteine + Acetate (R00897, EC 2.5.1.47). Catalysed by cysteine synthase: STHU_14750.

Methionine degradation (module M00035, partly present):
1. L-Methionine => S-Adenosyl-L-methionine. Orthophosphate + Diphosphate + S-Adenosyl-L-methionine <=> ATP + L-Methionine + H2O (R00177, EC 2.5.1.6). Catalysed by S-adenosylmethionine synthetase: metK2 (STHU_52760).
2. S-Adenosyl-L-methionine => S-Adenosyl-L-homocysteine. Reaction R04858. No gene is listed for this step.
3. S-Adenosyl-L-homocysteine => L-Homocysteine. S-Adenosyl-L-homocysteine + H2O <=> Adenosine + L-Homocysteine (R00192, EC 3.13.2.1). Catalysed by adenosylhomocysteinase: ahcY (STHU_48420).
4. L-Serine + L-Homocysteine => L-Cystathionine. Reaction R01290. No gene is listed for this step.

Further reactions:
S-Adenosylmethioninamine => 5'-Methylthioadenosine. S-Adenosylmethioninamine + Putrescine <=> 5'-Methylthioadenosine + Spermidine (R01920, EC 2.5.1.16). Catalysed by spermidine synthase: STHU_39480.
5'-Methylthioadenosine => 5-Methylthio-D-ribose. 5'-Methylthioadenosine + H2O <=> Adenine + 5-Methylthio-D-ribose (R01401, EC 3.2.2.9). Catalysed by adenosylhomocysteine nucleosidase: STHU_32370.
5'-Methylthioadenosine => S-Methyl-5-thio-D-ribose 1-phosphate. 5'-Methylthioadenosine + Orthophosphate <=> Adenine + S-Methyl-5-thio-D-ribose 1-phosphate (R01402, EC 2.4.2.28). Catalysed by 5'-methylthioadenosine phosphorylase: mtnP (STHU_05770); purine-nucleoside/S-methyl-5'-thioadenosine phosphorylase / adenosine deaminase: STHU_47730.
S-Methyl-5-thio-D-ribose 1-phosphate <=> S-Methyl-5-thio-D-ribulose 1-phosphate (R04420, EC 5.3.1.23). Catalysed by methylthioribose-1-phosphate isomerase: mtnA (STHU_05780).
S-Adenosyl-L-homocysteine => S-Ribosyl-L-homocysteine. S-Adenosyl-L-homocysteine + H2O <=> S-Ribosyl-L-homocysteine + Adenine (R00194, EC 3.2.2.9). Catalysed by adenosylhomocysteine nucleosidase: STHU_32370.
Methanethiol => L-Methionine. O-Acetyl-L-homoserine + Methanethiol <=> L-Methionine + Acetate (R00651, EC 2.5.1.49). Catalysed by O-acetylhomoserine (thiol)-lyase: STHU_27720, STHU_29990, STHU_33470, cysD_2 (STHU_50060).
5'-Methylthioadenosine => 5'-S-Methyl-5'-thioinosine. 5'-Methylthioadenosine + H2O <=> 5'-S-Methyl-5'-thioinosine + Ammonia (R09660, EC 3.5.4.31). Catalysed by 5-methylthioadenosine/S-adenosylhomocysteine deaminase: STHU_31790, STHU_55050.
S-Inosyl-L-homocysteine => S-Adenosyl-L-homocysteine. S-Adenosyl-L-homocysteine + H2O <=> S-Inosyl-L-homocysteine + Ammonia (R00193, EC 3.5.4.28). Catalysed by 5-methylthioadenosine/S-adenosylhomocysteine deaminase: STHU_31790, STHU_55050.
L-Homoserine => O-Acetyl-L-homoserine. Acetyl-CoA + L-Homoserine <=> CoA + O-Acetyl-L-homoserine (R01776, EC 2.3.1.31). Catalysed by homoserine O-acetyltransferase/O-succinyltransferase: STHU_23030, STHU_28310, STHU_29970, metX; homoserine O-succinyltransferase/O-acetyltransferase: metA_1, metA_2.
O-Acetyl-L-homoserine => L-Homocysteine. O-Acetyl-L-homoserine + Hydrogen sulfide <=> L-Homocysteine + Acetate (R01287, EC 2.5.1.49). Catalysed by O-acetylhomoserine (thiol)-lyase: STHU_27720, STHU_29990, STHU_33470, cysD_2.
O-Acetyl-L-homoserine => L-Homocysteine. O-Acetyl-L-homoserine + Thiosulfate + Thioredoxin + H+ <=> L-Homocysteine + Sulfite + Thioredoxin disulfide + Acetate (R02026). Catalysed by cystathionine gamma-synthase: metB; O-acetylhomoserine (thiol)-lyase: STHU_27720, STHU_29990, STHU_33470, cysD_2.
O-Acetyl-L-homoserine => L-Cystathionine. O-Acetyl-L-homoserine + L-Cysteine <=> L-Cystathionine + Acetate (R03217, EC 2.5.1.48). Catalysed by cystathionine gamma-synthase: metB.
O-Succinyl-L-homoserine => 2-Oxobutanoate. O-Succinyl-L-homoserine + H2O <=> 2-Oxobutanoate + Succinate + Ammonia (R00999, EC 2.5.1.48). Catalysed by cystathionine gamma-synthase: metB.
2-Oxobutanoate <=> (S)-2-Aminobutanoate. (S)-2-Aminobutanoate + 2-Oxoglutarate <=> 2-Oxobutanoate + L-Glutamate (R10991, EC 2.6.1.42). Catalysed by branched-chain amino acid aminotransferase: ilvE (STHU_04110), STHU_15600, STHU_28300, STHU_32610, STHU_34290, ilvE2 (STHU_35000), STHU_40170, STHU_42280, STHU_47240, ilvE1 (STHU_48320).
(S)-2-Aminobutanoate => gamma-L-Glutamyl-L-2-aminobutyrate. ATP + L-Glutamate + (S)-2-Aminobutanoate <=> ADP + Orthophosphate + gamma-L-Glutamyl-L-2-aminobutyrate (R10993, EC 6.3.2.2). Catalysed by glutamate---cysteine ligase: STHU_51830.
O-Succinyl-L-homoserine => L-Homocysteine. O-Succinyl-L-homoserine + Hydrogen sulfide <=> L-Homocysteine + Succinate (R01288, EC 2.5.1.48, 2.5.1.-). Catalysed by cystathionine gamma-synthase: metB; O-succinylhomoserine sulfhydrylase: metZ_1 (STHU_14110), metZ_2 (STHU_14140).
L-Cysteine <=> Pyruvate. L-Cysteine + H2O <=> Hydrogen sulfide + Pyruvate + Ammonia (R00782, EC 4.4.1.13). Catalysed by cysteine-S-conjugate beta-lyase: STHU_20790.
3-Sulfino-L-alanine => 3-Sulfinylpyruvate. 3-Sulfino-L-alanine + 2-Oxoglutarate <=> 3-Sulfinylpyruvate + L-Glutamate (R02619, EC 2.6.1.1). Catalysed by aspartate aminotransferase: STHU_26350, STHU_27490, aatA (STHU_42090).
Mercaptopyruvate => Pyruvate. Mercaptopyruvate + Thioredoxin <=> Hydrogen sulfide + Pyruvate + Thioredoxin disulfide (R03105, EC 2.8.1.2). Catalysed by thiosulfate/3-mercaptopyruvate sulfurtransferase: STHU_14730, STHU_42000.
L-Cysteine <=> Mercaptopyruvate. L-Cysteine + 2-Oxoglutarate <=> Mercaptopyruvate + Glutamate (R00896, EC 2.6.1.1). Catalysed by aspartate aminotransferase: STHU_26350, STHU_27490, aatA.
L-Cysteate <=> 3-Sulfopyruvate. L-Cysteate + 2-Oxoglutarate <=> 3-Sulfopyruvate + L-Glutamate (R02433, EC 2.6.1.1). Catalysed by aspartate aminotransferase: STHU_26350, STHU_27490, aatA.
L-Cysteate => HSO3- + Pyruvate. L-Cysteate + H2O <=> Pyruvate + HSO3- + Ammonia (R07634, EC 4.4.1.25). Catalysed by L-cysteate sulfo-lyase: STHU_12380.
L-Cystine => Thiocysteine. L-Cystine + H2O <=> Pyruvate + Ammonia + Thiocysteine (R02408, EC 4.4.1.13). Catalysed by cysteine-S-conjugate beta-lyase: STHU_20790.
O-Phospho-L-serine <=> 3-Phosphonooxypyruvate. O-Phospho-L-serine + 2-Oxoglutarate <=> 3-Phosphonooxypyruvate + L-Glutamate (R04173, EC 2.6.1.52). Catalysed by phosphoserine aminotransferase: STHU_01020.
3-Phosphonooxypyruvate <=> 3-Phospho-D-glycerate. 3-Phospho-D-glycerate + NAD+ <=> 3-Phosphonooxypyruvate + NADH + H+ (R01513, EC 1.1.1.95). Catalysed by D-3-phosphoglycerate dehydrogenase / 2-oxoglutarate reductase: STHU_01010, STHU_16020, STHU_16030, pgdH (STHU_21860), STHU_24100, STHU_31100, STHU_34060, STHU_38690.
O-Phospho-L-serine => L-Cysteine. O-Phospho-L-serine + Hydrogen sulfide <=> L-Cysteine + Orthophosphate (R07274, EC 2.5.1.47). Catalysed by cysteine synthase: STHU_14750.
L-Methionine S-oxide => L-Methionine. L-Methionine + Thioredoxin disulfide + H2O <=> L-Methionine S-oxide + Thioredoxin (R02025, EC 1.8.4.14). Catalysed by L-methionine (R)-S-oxide reductase: STHU_10410.
(2R)-3-Sulfolactate <=> 3-Sulfopyruvate. (2R)-3-Sulfolactate + NAD+ <=> 3-Sulfopyruvate + NADH + H+ (R07136, EC 1.1.1.37). Catalysed by malate dehydrogenase: mdh (STHU_47990).
(2R)-3-Sulfolactate <=> 3-Sulfopyruvate. (2R)-3-Sulfolactate + NADP+ <=> 3-Sulfopyruvate + NADPH + H+ (R07137, EC 1.1.1.338). Catalysed by (2R)-3-sulfolactate dehydrogenase (NADP+): STHU_20860.
(2R)-3-Sulfolactate => HSO3- + Pyruvate. (2R)-3-Sulfolactate <=> Pyruvate + HSO3- (R07633, EC 4.4.1.24). Catalysed by (2R)-sulfolactate sulfo-lyase subunit alpha: STHU_05310; (2R)-sulfolactate sulfo-lyase subunit beta: STHU_05320.
D-Cysteate + H2O <=> Pyruvate + HSO3- + Ammonia (R13759). Catalysed by L-cysteate sulfo-lyase: STHU_12380.

Modules complete in this genome:
Cysteine biosynthesis, serine => cysteine (M00021)
Methionine biosynthesis, aspartate => homoserine => methionine (M00017)
